One subsystem of Path2Models BMID000000142606, a genome-scale metabolic model of Candidatus Nitrosopumilus sp. AR2: 9 reactions and 8 genes.
The model assigns no subsystems; reactions are grouped by the KEGG pathway of their KEGG reaction, so a group may be only a fragment of its pathway. Arrows are two-way because the pipeline did not curate directions.

1. 4-hydroxy-3-polyprenylbenzoate carboxy-lyase, EC 4.1.1.-
   H(+) + 4-Hydroxy-3-polyprenylbenzoate <-> CO(2) + 2-Polyprenylphenol  (intracellular)
   Genes: NSED_RS02870 or NSED_RS04345
   KEGG R04985

2. 3-octaprenyl-4-hydroxybenzoate carboxy-lyase, EC 4.1.1.-
   H(+) + 4-hydroxy-3-octaprenylbenzoate <-> CO(2) + 2-octaprenylphenol  (intracellular)
   Genes: NSED_RS02870 or NSED_RS04345
   KEGG R04986

3. all-trans-polyprenyl diphosphate:1,4-dihydroxy-2-naphthoate polyprenyltransferase, EC 2.5.1.74
   1,4-dihydroxy-2-naphthoate + all-trans-Octaprenyl diphosphate <-> diphosphate(3-) + CO(2) + 2-Demethylmenaquinone  (intracellular)
   Genes: NSED_RS05310
   KEGG R05617

4. S-adenosyl-L-methione:demethylmenaquinone methyltransferase, EC 2.1.1.163
   H(+) + S-adenosyl-L-homocysteine + Menaquinone <-> S-adenosyl-L-methionine + 2-Demethylmenaquinone  (intracellular)
   Genes: NSED_RS00465 or NSED_RS07320
   KEGG R04993

5. R06859, EC 2.1.1.163
   H(+) + Phylloquinone + S-adenosyl-L-homocysteine <-> S-adenosyl-L-methionine + demethylphylloquinone  (intracellular)
   Genes: NSED_RS00465 or NSED_RS07320
   KEGG R06859

6. R06858, EC 2.5.1.-
   1,4-dihydroxy-2-naphthoate + Phytyl diphosphate <-> diphosphate(3-) + CO(2) + demethylphylloquinone  (intracellular)
   Genes: NSED_RS05310
   KEGG R06858

7. R08774, EC 2.1.1.201
   S-adenosyl-L-homocysteine + 2-Polyprenyl-3-methyl-6-methoxy-1,4-benzoquinone <-> S-adenosyl-L-methionine + 2-Polyprenyl-6-methoxy-1,4-benzoquinone  (intracellular)
   Genes: NSED_RS00465 or NSED_RS07320
   KEGG R08774

8. methyltransferase, EC 2.1.1.163, 2.1.1.201
   H(+) + S-adenosyl-L-homocysteine + 2-Octaprenyl-3-methyl-6-methoxy-1,4-benzoquinone <-> S-adenosyl-L-methionine + 6-methoxy-2-octaprenyl-1,4-benzoquinone  (intracellular)
   Genes: NSED_RS00465 or NSED_RS07320
   KEGG R04990

9. L-tyrosine:2-oxoglutarate aminotransferase, EC 2.6.1.1, 2.6.1.5, 2.6.1.57, 2.6.1.9
   2-oxoglutarate + L-tyrosine zwitterion <-> 3-(4-hydroxyphenyl)pyruvate + L-glutamate  (intracellular)
   Genes: NSED_RS02825 or NSED_RS04885 or hisC
   KEGG R00734

Subsystem: Ubiquinone and other terpenoid-quinone biosynthesis